A KEGG organism pathway
Organism: Bergeyella porcorum (Prokaryotes > Bacteria > Bacteroidota > Bergeyella)
Projected from a reference pathway through KEGG orthologs, so not all of it need apply to this organism.

[Reactions]
  3-Oxo-OPC8-CoA => OPC6-CoA. OPC6-CoA + Acetyl-CoA <=> CoA + 3-Oxo-OPC8-CoA (R07891, EC 2.3.1.16). Catalysed by acetyl-CoA acyltransferase: BPO_0428.
  3-Oxo-OPC6-CoA => OPC4-CoA. OPC4-CoA + Acetyl-CoA <=> CoA + 3-Oxo-OPC6-CoA (R07895, EC 2.3.1.16). Catalysed by acetyl-CoA acyltransferase: BPO_0428.
  3-Oxo-OPC4-CoA => (+)-7-Isojasmonic acid CoA. (+)-7-Isojasmonic acid CoA + Acetyl-CoA <=> CoA + 3-Oxo-OPC4-CoA (R07899, EC 2.3.1.16). Catalysed by acetyl-CoA acyltransferase: BPO_0428.

The pathway described above: alpha-Linolenic acid metabolism - Bergeyella porcorum
KEGG pathway bpor00592
Class: Metabolism > Lipid metabolism
